# Arginine biosynthesis - Aurantimicrobium sp. MWH-Uga1
KEGG pathway auw00220
Organism: Aurantimicrobium sp. MWH-Uga1 (Prokaryotes > Bacteria > Actinomycetota > Aurantimicrobium)
Derived from the reference map by orthology, which does not show that the pathway is active here.
Class: Metabolism > Amino acid metabolism

[Arginine biosynthesis, ornithine => arginine (module M00844, complete in this genome)]
Step 1: Carbamoyl phosphate + L-Ornithine => L-Citrulline. Carbamoyl phosphate + L-Ornithine <=> Orthophosphate + L-Citrulline (R01398, EC 2.1.3.3). Catalysed by ornithine carbamoyltransferase: argF (AURUGA1_00654).
Step 2: L-Citrulline + L-Aspartate => N-(L-Arginino)succinate. ATP + L-Citrulline + L-Aspartate <=> AMP + Diphosphate + N-(L-Arginino)succinate (R01954, EC 6.3.4.5). Catalysed by argininosuccinate synthase: argG (AURUGA1_01375).
Step 3: N-(L-Arginino)succinate => L-Arginine + Fumarate. N-(L-Arginino)succinate <=> Fumarate + L-Arginine (R01086, EC 4.3.2.1). Catalysed by argininosuccinate lyase: argH (AURUGA1_00656).

[Ornithine-ammonia cycle (module M00978, partly present)]
Step 1: Ammonia => L-Glutamine. ATP + L-Glutamate + Ammonia <=> ADP + Orthophosphate + L-Glutamine (R00253, EC 6.3.1.2). Catalysed by glutamine synthetase: glnT (AURUGA1_00554), glnA_1 (AURUGA1_00925), glnA2 (AURUGA1_00927), glnA_2 (AURUGA1_01416), glnA_3 (AURUGA1_01421).
Step 2: L-Glutamine => Carbamoyl phosphate. 2 ATP + L-Glutamine + HCO3- + H2O <=> 2 ADP + Orthophosphate + L-Glutamate + Carbamoyl phosphate (R00575, EC 6.3.5.5). Catalysed by carbamoyl-phosphate synthase large subunit: carB (AURUGA1_00856); carbamoyl-phosphate synthase small subunit: carA (AURUGA1_00857).
Step 3: Carbamoyl phosphate => L-Citrulline. Reaction R01398 (argF), as in step 1 of module M00844.
Step 4: L-Citrulline => N-(L-Arginino)succinate. Reaction R01954 (argG), as in step 2 of module M00844.
Step 5: N-(L-Arginino)succinate => L-Arginine. Reaction R01086 (argH), as in step 3 of module M00844.
Step 6: L-Arginine => CO2 + Ammonia. Reaction R13308. No gene is listed for this step.

[Ornithine biosynthesis, glutamate => ornithine (module M00028, partly present)]
Step 1: L-Glutamate => N-Acetyl-L-glutamate. Acetyl-CoA + L-Glutamate <=> CoA + N-Acetyl-L-glutamate (R00259, EC 2.3.1.1). Catalysed by amino-acid N-acetyltransferase: argA (AURUGA1_00134); glutamate N-acetyltransferase / amino-acid N-acetyltransferase: argJ (AURUGA1_00652).
Step 2: N-Acetyl-L-glutamate => N-Acetyl-L-glutamate 5-phosphate. ATP + N-Acetyl-L-glutamate <=> ADP + N-Acetyl-L-glutamate 5-phosphate (R02649, EC 2.7.2.8). Catalysed by acetylglutamate kinase: argB (AURUGA1_00653).
Step 3: N-Acetyl-L-glutamate 5-phosphate => N-Acetyl-L-glutamate 5-semialdehyde. N-Acetyl-L-glutamate 5-semialdehyde + Orthophosphate + NADP+ <=> N-Acetyl-L-glutamate 5-phosphate + NADPH + H+ (R03443, EC 1.2.1.38). Catalysed by N-acetyl-gamma-glutamyl-phosphate reductase: argC (AURUGA1_00651).
Step 4: N-Acetyl-L-glutamate 5-semialdehyde => N-Acetylornithine. Reaction R02283. No gene is listed for this step.
Step 5: N-Acetylornithine <=> L-Ornithine. N-Acetylornithine + L-Glutamate <=> L-Ornithine + N-Acetyl-L-glutamate (R02282, EC 2.3.1.35). Catalysed by glutamate N-acetyltransferase / amino-acid N-acetyltransferase: argJ.

[Further reactions]
* L-Glutamine => Ammonia. L-Glutamine + H2O <=> L-Glutamate + Ammonia (R00256, EC 3.5.1.2, 6.3.5.5). Catalysed by carbamoyl-phosphate synthase large subunit: carB; carbamoyl-phosphate synthase small subunit: carA; phosphoribosylformylglycinamidine synthase subunit PurQ / glutaminase: purQ (AURUGA1_01496).
* 2-Oxoglutarate => L-Glutamate. L-Aspartate + 2-Oxoglutarate <=> Oxaloacetate + L-Glutamate (R00355, EC 2.6.1.1). Catalysed by aspartate aminotransferase: AURUGA1_01398.

[Modules complete in this genome]
* Arginine biosynthesis, ornithine => arginine (M00844)
